# Citrate cycle (TCA cycle) - Methanoplanus endosymbiosus
KEGG pathway mend00020
Organism: Methanoplanus endosymbiosus (Prokaryotes > Archaea > Methanobacteriota > Methanoplanus)
Projected from a reference pathway through KEGG orthologs, so not all of it need apply to this organism.
Class: Metabolism > Carbohydrate metabolism

Citrate cycle, second carbon oxidation, 2-oxoglutarate => oxaloacetate (module M00011, partly present)
1. 2-Oxoglutarate + Enzyme N6-(lipoyl)lysine => [Dihydrolipoyllysine-residue succinyltransferase] S-succinyldihydrolipoyllysine. Reaction R00621 then R03316 or R01700. No gene is listed for this step.
2. [Dihydrolipoyllysine-residue succinyltransferase] S-succinyldihydrolipoyllysine <=> Succinyl-CoA + Enzyme N6-(dihydrolipoyl)lysine. Reaction R02570. No gene is listed for this step.
3. Enzyme N6-(dihydrolipoyl)lysine <=> Enzyme N6-(lipoyl)lysine. Reaction R07618. No gene is listed for this step.
  Alternative to steps 1-2: 2-Oxoglutarate <=> Succinyl-CoA. 2 Reduced ferredoxin + Succinyl-CoA + CO2 + 2 H+ <=> 2 Oxidized ferredoxin + 2-Oxoglutarate + CoA (R01197, EC 1.2.7.11, 1.2.7.3). Catalysed by 2-oxoglutarate/2-oxoacid ferredoxin oxidoreductase subunit alpha: L6E24_10430; 2-oxoglutarate/2-oxoacid ferredoxin oxidoreductase subunit beta: L6E24_01375, L6E24_10425; 2-oxoglutarate ferredoxin oxidoreductase subunit delta: L6E24_10435; 2-oxoglutarate ferredoxin oxidoreductase subunit gamma: L6E24_10420.
4. Succinyl-CoA <=> Succinate. ATP + Succinate + CoA <=> ADP + Orthophosphate + Succinyl-CoA (R00405, EC 6.2.1.5). Catalysed by succinyl-CoA synthetase alpha subunit: sucD (L6E24_10410); succinyl-CoA synthetase beta subunit: sucC (L6E24_10415).
5. Succinate <=> Fumarate. Reaction R02164. No gene is listed for this step.
6. Fumarate <=> (S)-Malate. (S)-Malate <=> Fumarate + H2O (R01082, EC 4.2.1.2). Catalysed by fumarate hydratase subunit alpha: L6E24_10445; fumarate hydratase subunit beta: L6E24_10440.
7. (S)-Malate <=> Oxaloacetate. (S)-Malate + NAD+ <=> Oxaloacetate + NADH + H+ (R00342, EC 1.1.1.37). Catalysed by malate dehydrogenase: L6E24_07250.

Further reactions
  Pyruvate <=> Acetyl-CoA. 2 Reduced ferredoxin + Acetyl-CoA + CO2 + 2 H+ <=> 2 Oxidized ferredoxin + Pyruvate + CoA (R01196, EC 1.2.7.1, 1.2.7.11). Catalysed by pyruvate ferredoxin oxidoreductase alpha subunit: porA (L6E24_05860), porA (L6E24_08510); pyruvate ferredoxin oxidoreductase beta subunit: L6E24_05855, L6E24_08505; pyruvate ferredoxin oxidoreductase delta subunit: L6E24_05870, L6E24_08515; pyruvate ferredoxin oxidoreductase gamma subunit: L6E24_05865, L6E24_08520; 2-oxoglutarate/2-oxoacid ferredoxin oxidoreductase subunit alpha: L6E24_10430; 2-oxoglutarate/2-oxoacid ferredoxin oxidoreductase subunit beta: L6E24_01375, L6E24_10425.
  Pyruvate => Oxaloacetate. ATP + Pyruvate + HCO3- <=> ADP + Orthophosphate + Oxaloacetate (R00344, EC 6.4.1.1). Catalysed by pyruvate carboxylase subunit A: L6E24_02190; pyruvate carboxylase subunit B: L6E24_02185.

Modules complete in this genome
  Pyruvate oxidation, pyruvate => acetyl-CoA (M00307)
